Fructose and mannose metabolism in Aeromonas hydrophila AH10
Subsystem of AGORA2 Aeromonas hydrophila AH10, a genome-scale metabolic model of Aeromonas hydrophila AH10, version 2.01. It holds 6 reactions and 7 genes.

1. D-Fructose 1-Phosphate D-Glyceraldehyde-3-Phosphate-Lyase, EC 4.1.2.13
   D-Fructose 1-phosphate <=> Dihydroxyacetone phosphate + D-Glyceraldehyde  (cytosol)
   Genes: Aeromonas_hydrophila_AH10__.RAST.CDS.3856

2. Hexokinase (D-Mannose:ATP), EC 2.7.1.1, 2.7.1.7
   ATP + D-Mannose => ADP + H+ + D-Mannose 6-phosphate  (cytosol)

3. Mannose-6-Phosphate Isomerase, EC 5.3.1.8
   D-Mannose 6-phosphate <=> D-Fructose 6-phosphate  (cytosol)
   Genes: (Aeromonas_hydrophila_AH10__.RAST.CDS.2407 or Aeromonas_hydrophila_AH10__.RAST.CDS.3174) or Aeromonas_hydrophila_AH10__.RAST.CDS.2412

4. mannitol-1-phosphate 5-dehydrogenase, EC 1.1.1.17
   D-Mannitol 1-phosphate + NAD+ <=> D-Fructose 6-phosphate + H+ + NADH  (cytosol)
   Genes: Aeromonas_hydrophila_AH10__.RAST.CDS.4099

5. Hexokinase (D-Fructose:ATP), EC 2.7.1.1, 2.7.1.4
   ATP + D-Fructose => ADP + D-Fructose 6-phosphate + H+  (cytosol)
   Genes: Aeromonas_hydrophila_AH10__.RAST.CDS.1348

6. Alpha-galactosidase (EC 3.2.1.22)
   H2O + mannotriose (beta-1,4) <=> D-Galactose + Melibiose  (cytosol)
   Genes: Aeromonas_hydrophila_AH10__.RAST.CDS.2621